3-phenylpropanoate degradation in Trujillonella endophytica

Class: Aromatic compound metabolism. Proteins placed by automatic annotation (unreviewed entries).

Member: 3-carboxyethylcatechol 2,3-dioxygenase (EC 1.13.11.16). Genes: mhpB (SAMN05660991_03016, A0A1H8UQR3)
  (2E)-3-(2,3-dihydroxyphenyl)prop-2-enoate + O2 = (2Z,4E,7E)-2-hydroxy-6-oxonona-2,4,7-trienedioate + H(+) [RHEA:25054]
  3-(2,3-dihydroxyphenyl)propanoate + O2 = (2Z,4E)-2-hydroxy-6-oxonona-2,4-dienedioate + H(+) [RHEA:23840]
